Carbon fixation in photosynthetic organisms - Leptospirillum ferrooxidans
KEGG pathway lfc00710
Organism: Leptospirillum ferrooxidans (Prokaryotes > Bacteria > Nitrospirota > Leptospirillum)
Genes are placed on KEGG's reference pathway by orthology. The organism may not use every step.
Class: Metabolism > Energy metabolism

## CAM (Crassulacean acid metabolism), dark (module M00168, complete in this genome)
Step 1: Phosphoenolpyruvate + CO2 => Oxaloacetate. Orthophosphate + Oxaloacetate <=> H2O + Phosphoenolpyruvate + CO2 (R00345, EC 4.1.1.31). Catalysed by phosphoenolpyruvate carboxylase: LFE_2373.
Step 2: Oxaloacetate => (S)-Malate. (S)-Malate + NAD+ <=> Oxaloacetate + NADH + H+ (R00342, EC 1.1.1.37). Catalysed by malate dehydrogenase: LFE_1495.

## Reductive pentose phosphate cycle (Calvin cycle) (module M00165, partly present)
Step 1: CO2 + D-Ribulose 1,5-bisphosphate => 3-Phospho-D-glycerate. D-Ribulose 1,5-bisphosphate + CO2 + H2O <=> 2 3-Phospho-D-glycerate (R00024, EC 4.1.1.39). Catalysed by ribulose-bisphosphate carboxylase large chain: LFE_2466.
Step 2: 3-Phospho-D-glycerate => 3-Phospho-D-glyceroyl phosphate. ATP + 3-Phospho-D-glycerate <=> ADP + 3-Phospho-D-glyceroyl phosphate (R01512, EC 2.7.2.3). Catalysed by phosphoglycerate kinase: LFE_0053.
Step 3: 3-Phospho-D-glyceroyl phosphate => D-Glyceraldehyde 3-phosphate. D-Glyceraldehyde 3-phosphate + Orthophosphate + NAD+ <=> 3-Phospho-D-glyceroyl phosphate + NADH + H+ (R01061, EC 1.2.1.12). Catalysed by glyceraldehyde 3-phosphate dehydrogenase (phosphorylating): LFE_0052.
Step 4: D-Glyceraldehyde 3-phosphate <=> Glycerone phosphate (R01015, EC 5.3.1.1). Catalysed by triosephosphate isomerase (TIM): LFE_0046.
Step 5: D-Glyceraldehyde 3-phosphate + Glycerone phosphate => D-Fructose 1,6-bisphosphate. D-Fructose 1,6-bisphosphate <=> Glycerone phosphate + D-Glyceraldehyde 3-phosphate (R01068, EC 4.1.2.13). Catalysed by fructose-bisphosphate aldolase, class II: LFE_2207.
Step 6: D-Fructose 1,6-bisphosphate => D-Fructose 6-phosphate. D-Fructose 1,6-bisphosphate + H2O <=> D-Fructose 6-phosphate + Orthophosphate (R00762, EC 3.1.3.11). Catalysed by fructose-1,6-bisphosphatase I: LFE_2043.
Step 7: D-Fructose 6-phosphate + D-Glyceraldehyde 3-phosphate <=> D-Erythrose 4-phosphate + D-Xylulose 5-phosphate (R01067, EC 2.2.1.1). Catalysed by transketolase: LFE_0836.
Step 8: D-Erythrose 4-phosphate + Glycerone phosphate => Sedoheptulose 1,7-bisphosphate. Sedoheptulose 1,7-bisphosphate <=> Glycerone phosphate + D-Erythrose 4-phosphate (R01829, EC 4.1.2.13). Catalysed by fructose-bisphosphate aldolase, class II: LFE_2207.
Step 9: From the product of step 7: D-Erythrose 4-phosphate + D-Fructose 6-phosphate => Sedoheptulose 7-phosphate + D-Glyceraldehyde 3-phosphate. Sedoheptulose 7-phosphate + D-Glyceraldehyde 3-phosphate <=> D-Erythrose 4-phosphate + D-Fructose 6-phosphate (R08575, EC 2.2.1.2). Catalysed by transaldolase: LFE_1771.
Step 10: From the product of step 8: Sedoheptulose 1,7-bisphosphate => Sedoheptulose 7-phosphate. Reaction R01845. No gene is listed for this step.
Step 11: Sedoheptulose 7-phosphate + D-Glyceraldehyde 3-phosphate <=> D-Ribose 5-phosphate + D-Xylulose 5-phosphate (R01641, EC 2.2.1.1). Catalysed by transketolase: LFE_0836.
Step 12: D-Ribose 5-phosphate <=> D-Ribulose 5-phosphate (R01056, EC 5.3.1.6). Catalysed by ribose 5-phosphate isomerase B: LFE_2134.
Step 13: From the product of step 11: D-Xylulose 5-phosphate => D-Ribulose 5-phosphate. D-Ribulose 5-phosphate <=> D-Xylulose 5-phosphate (R01529, EC 5.1.3.1). Catalysed by ribulose-phosphate 3-epimerase: LFE_2169.
Step 14: D-Ribulose 5-phosphate => D-Ribulose 1,5-bisphosphate. Reaction R01523. No gene is listed for this step.

## Modules complete in this genome
  CAM (Crassulacean acid metabolism), dark (M00168)
